AGORA2 Pseudomonas massiliensis DSM 29075: Tetrahydrobiopterin metabolism
Organism: Pseudomonas massiliensis DSM 29075
3 reactions and 2 genes.
Reactions are grouped by the subsystem they have in other AGORA2 strains.

1. 6, 7-Dihydropteridine Reductase, EC 1.5.1.34
   6,7-dihydrobiopterin + H+ + NADH => NAD+ + 5,6,7,8-tetrahydrobiopterin  (cytoplasm)
   Genes: BN1188_RS16900

2. GTP Cyclohydrolase I, EC 3.5.4.16
   GTP + H2O => 7,8-dihydroneopterin 3-triphosphate(4-) + Formate + H+  (cytoplasm)
   Genes: BN1188_RS14685

3. NADPH:6, 7-Dihydropteridine Oxidoreductase Ec:1.5.1.34
   6,7-dihydrobiopterin + H+ + NADPH => NADP+ + 5,6,7,8-tetrahydrobiopterin  (cytoplasm)
   Genes: BN1188_RS16900